D-glucarate degradation in Kushneria avicenniae

Class: Carbohydrate acid metabolism. Proteins placed by automatic annotation (unreviewed entries).

Sub-pathway: 2,5-dioxopentanoate from D-glucarate
Step 2 of 2: 5-dehydro-4-deoxyglucarate dehydratase (EC 4.2.1.41). Genes: SAMN05421848_2757 (A0A1I1M3K9)
  5-dehydro-4-deoxy-D-glucarate + H(+) = 2,5-dioxopentanoate + CO2 + H2O [RHEA:24608]
